Organism: Corallococcus terminator. Proteins placed by automatic annotation (unreviewed entries).

Sub-pathway: (S)-malate from fumarate
Step 1 of 1: fumarate hydratase (EC 4.2.1.2). Genes: fumC (D7V88_04080, A0A3A8JBE9)
  (S)-malate = fumarate + H2O [RHEA:12460]

Sub-pathway: isocitrate from oxaloacetate
Step 1 of 2: citrate synthase (unknown stereospecificity) (EC 2.3.3.16); citrate (Si)-synthase (EC 2.3.3.1). Genes: D7V88_06735 (A0A3A8JKF8)
  oxaloacetate + acetyl-CoA + H2O = citrate + CoA + H(+) [RHEA:16845]
Step 2 of 2: aconitate hydratase (EC 4.2.1.3); 2-methylisocitrate dehydratase (EC 4.2.1.99). Genes: acnA (D7V88_28405, A0A3A8IIA5)
  citrate = D-threo-isocitrate [RHEA:10336]
  (2S,3R)-3-hydroxybutane-1,2,3-tricarboxylate = 2-methyl-cis-aconitate + H2O [RHEA:17941]

Sub-pathway: succinate from succinyl-CoA (ligase route)
Step 1 of 1: succinate--CoA ligase (ADP-forming) (EC 6.2.1.5); succinate--CoA ligase (GDP-forming) (EC 6.2.1.4). Genes: sucD (D7V88_15730, A0A3A8J5W1), sucC (D7V88_15725, A0A3A8JDR8)
  succinate + ATP + CoA = succinyl-CoA + ADP + phosphate [RHEA:17661]
  GTP + succinate + CoA = succinyl-CoA + GDP + phosphate [RHEA:22120]

Not placed at a step:
Other members. Genes: D7V88_31455 (A0A3A8IFJ4), D7V88_01655 (A0A3A8JMZ1)

Pathway: tricarboxylic acid cycle (carbohydrate metabolism) in Corallococcus terminator.
